Organism: Eikenella corrodens ATCC 23834
Category: Metabolite Pathway / Metabolic
Propagated by homology from SMP0000834

Reactions among these elements
1. NADPH + L-Aspartate-semialdehyde + Hydrogen Ion => L-Homoserine + NADP; catalysed by Homoserine dehydrogenase

Compounds and other labels in the diagram
2-aminoprop-2-enoate; Homocysteine; L-Aspartate-semialdehyde; L-Cystathionine; L-Cysteine; L-Homoserine; L-Methionine;  N5-methyl--tetrahydropteroyl tri-L-glutamate; NADP; NADPH; O-succinyl-L-homoserine; Protein; S-Methylmethionine; Succinic acid; Succinyl-CoA; Tetrahydropteroyltri-L-glutamate

Description
This pathway shows the biosynthesis of methionine, which is an energy-costly process. Lysine biosynthesis produces L-Aspartate-semialdehyde, which later on is catalyzed to L-homoserine by bifunctional aspartokinase (also named homoserine dehydrogenase) 1 and 2. Homoserine is then activated by O-succinylation to form O-succinyl-L-homoserine via homoserine O-succinyltransferase (metA). Combining with L-cysteine, O-succinyl-L-homoserine form L-cystathionine and succinic acid by cystathionine gamma-synthase (metB). Cleavage of L-cystathionine by cystathionine beta-lyase (metC) or Protein MalY(as ) generates two small molecules: homocysteine and 2-aminoprop-2-enoate. Methionine synthase(MetH) or 5-methyltetrahydropteroyltriglutamate--homocysteine methyltransferase(MetE) will catalyzehomocysteine to form the final product: methionine. In E.coli, MetH can only function with existence of cobalamin (Vitamin B12), which can be available in the guy; without cobalamin, MetE will not be repressed so that it will catalyze the methionine. Methionine can be transported out of cell (into periplasmic space) by leucine efflux transporter.

Pathway: Methionine Biosynthesis (SMP0394649)